Pathway: Virion - Lassa virus and SFTS virus - Corticium candelabrum
KEGG pathway cclm03273
Organism: Corticium candelabrum (Eukaryotes > Animals > other Metazoa > Poriferans)
The steps and any description are KEGG's general ones. This genome's genes are matched to them by orthology.
Only part of this genome's gene assignments is listed here.
Class: Genetic Information Processing > Information processing in viruses

Genes
- 134196500: lysosomal-associated membrane protein 1/2 [K06528]
- 134183885: myosin heavy chain 9/10/11/14 [K10352]
- 134189577: protocadherin delta 1 [K16498]
